Organism: Bremerella cremea. Proteins placed by automatic annotation (unreviewed entries).

Sub-pathway: 5-phospho-alpha-D-ribose 1-diphosphate from D-ribose 5-phosphate (route I)
Step 1 of 1: ribose-phosphate diphosphokinase (EC 2.7.6.1). Genes: prs (DTL42_10950, A0A368KS00)
  D-ribose 5-phosphate + ATP = 5-phospho-alpha-D-ribose 1-diphosphate + AMP + H(+) [RHEA:15609]

Pathway: 5-phospho-alpha-D-ribose 1-diphosphate biosynthesis (metabolic intermediate biosynthesis) in Bremerella cremea.
